Organism: Ictidomys tridecemlineatus
Source: Rat Genome Database Pathway Ontology annotations
Evidence codes: ISO sequence orthology

Genes annotated directly (9):
- Ppp3ca (protein phosphatase 3 catalytic subunit alpha): ISO PMID:15336966
- Ppp3cc (protein phosphatase 3 catalytic subunit gamma): ISO PMID:15336966
- Nfatc3 (nuclear factor of activated T cells 3): ISO PMID:15336966
- Nfatc2 (nuclear factor of activated T cells 2): ISO PMID:15336966
- Rcan1 (regulator of calcineurin 1): ISO PMID:16415348
- Ppp3cb (protein phosphatase 3 catalytic subunit beta): ISO PMID:15336966
- Ppp3r1 (protein phosphatase 3 regulatory subunit B, alpha): ISO PMID:15336966
- Nfatc4 (nuclear factor of activated T cells 4): ISO PMID:15336966
- Ppp3r2 (protein phosphatase 3 regulatory subunit B, beta): ISO PMID:15336966

Pathway: calcineurin signaling pathway
Calcineurin - a calcium/calmodulin dependent serine/threonine phosphatase - plays important regulatory roles in cardiac muscle growth and differentiation, memory processes and apoptosis.
Identifier: PW:0000315
Parent terms: is a calcium/calmodulin dependent signaling pathway; is a serine/threonine-specific phosphatase mediated signaling pathway
